Pathway: Glycerophospholipid metabolism - Bacillus carboniphilus
KEGG pathway bcao00564
Organism: Bacillus carboniphilus (Prokaryotes > Bacteria > Bacilli > Bacillus)
Derived from the reference map by orthology, which does not show that the pathway is active here.
Class: Metabolism > Lipid metabolism

Reactions
* Phosphatidate => CDP-diacylglycerol. CTP + Phosphatidate <=> Diphosphate + CDP-diacylglycerol (R01799, EC 2.7.7.41). Catalysed by phosphatidate cytidylyltransferase: LC087_04940.
* sn-Glycero-3-phosphocholine => sn-Glycerol 3-phosphate + Choline. sn-Glycero-3-phosphocholine + H2O <=> Choline + sn-Glycerol 3-phosphate (R01030, EC 3.1.4.46). Catalysed by glycerophosphoryl diester phosphodiesterase: LC087_03990, LC087_07075.
* 1-Acyl-sn-glycerol 3-phosphate => Phosphatidate. Phosphatidate + CoA <=> 1-Acyl-sn-glycerol 3-phosphate + Acyl-CoA (R02241, EC 2.3.1.51). Catalysed by 1-acyl-sn-glycerol-3-phosphate acyltransferase: LC087_05890, LC087_06375.
* Glycerone phosphate => sn-Glycerol 1-phosphate. sn-Glycerol 1-phosphate + NAD+ <=> Glycerone phosphate + NADH + H+ (R05679, EC 1.1.1.261). Catalysed by glycerol-1-phosphate dehydrogenase [NAD(P)+]: LC087_04195.
* sn-Glycerol 1-phosphate => Heptaprenylglyceryl phosphate. sn-Glycerol 1-phosphate + all-trans-Heptaprenyl diphosphate <=> Heptaprenylglyceryl phosphate + Diphosphate (R12699, EC 2.5.1.-). Catalysed by heptaprenylglyceryl phosphate synthase: LC087_16295.
* Heptaprenylglycerol => Diacetylheptaprenylglycerol. Heptaprenylglycerol + 2 Acetyl-CoA <=> Diacetylheptaprenylglycerol + 2 CoA (R12701, EC 2.3.1.-). Catalysed by heptaprenylglycerol acetyltransferase: LC087_11160.
* Glycerone phosphate => sn-Glycerol 1-phosphate. sn-Glycerol 1-phosphate + NADP+ <=> Glycerone phosphate + NADPH + H+ (R05680, EC 1.1.1.261). Catalysed by glycerol-1-phosphate dehydrogenase [NAD(P)+]: LC087_04195.
* sn-Glycerol 3-phosphate <=> Glycerone phosphate. sn-Glycerol 3-phosphate + FAD <=> Glycerone phosphate + FADH2 (R00848, EC 1.1.5.3). Catalysed by glycerol-3-phosphate dehydrogenase: LC087_00395.
* sn-Glycerol 3-phosphate => 1-Acyl-sn-glycerol 3-phosphate. Acyl phosphate + sn-Glycerol 3-phosphate <=> 1-Acyl-sn-glycerol 3-phosphate + Orthophosphate (R12241, EC 2.3.1.275). Catalysed by acyl phosphate:glycerol-3-phosphate acyltransferase: plsY (LC087_04480).
* sn-Glycero-3-phosphoethanolamine => Ethanolamine + sn-Glycerol 3-phosphate. sn-Glycero-3-phosphoethanolamine + H2O <=> Ethanolamine + sn-Glycerol 3-phosphate (R01470, EC 3.1.4.46). Catalysed by glycerophosphoryl diester phosphodiesterase: LC087_03990, LC087_07075.
* CDP-diacylglycerol => Phosphatidylglycerophosphate. CDP-diacylglycerol + sn-Glycerol 3-phosphate <=> CMP + Phosphatidylglycerophosphate (R01801, EC 2.7.8.5). Catalysed by CDP-diacylglycerol---glycerol-3-phosphate 3-phosphatidyltransferase: pgsA (LC087_04750).
* Phosphatidylglycerophosphate => Phosphatidylglycerol. Phosphatidylglycerophosphate + H2O <=> Phosphatidylglycerol + Orthophosphate (R02029, EC 3.1.3.27). Catalysed by phosphatidylglycerophosphatase: LC087_07915.
* Phosphatidylglycerol => Cardiolipin. 2 Phosphatidylglycerol <=> Cardiolipin + Glycerol (R07390, EC 2.7.8.-). Catalysed by cardiolipin synthase A/B: cls (LC087_11040), cls (LC087_12825).

Other genes on the map
* LC087_09330: alpha/beta hydrolase [K01048; EC 3.1.1.5]
